Nucleotide interconversion in Enterobacter ludwigii UW5
Subsystem of AGORA2 Enterobacter ludwigii UW5, a genome-scale metabolic model of Enterobacter ludwigii UW5, version 2.01. It holds 66 reactions and 43 genes.

- 2,3-cyclic UMP(1-) + H2O => 3-UMP(2-) + H+ in the cytosol. 2,3-Cyclic UMP 3-nucleotidohydrolase (EC 3.1.4.16), encoded by Enterobacter_ludwigii_UW5__.RAST.CDS.816.
- 2,3-Cyclic CMP + H2O => 3-cmp + H+ in the cytosol. 2,3-Cyclic CMP 3-nucleotidohydrolase (EC 3.1.4.16), encoded by Enterobacter_ludwigii_UW5__.RAST.CDS.816.
- 2,3-Cyclic AMP + H2O => 3-AMP(2-) + H+ in the cytosol. 2,3-Cyclic AMP 3-nucleotidohydrolase (EC 3.1.4.16), encoded by Enterobacter_ludwigii_UW5__.RAST.CDS.816.
- 2,3-Cyclic GMP + H2O => 3-GMP + H+ in the cytosol. 2,3-Cyclic GMP 3-nucleotidohydrolase (EC 3.1.4.16), encoded by Enterobacter_ludwigii_UW5__.RAST.CDS.816.
- AMP + ATP <=> 2 ADP in the cytosol. Adenylate Kinase (EC 2.7.4.3), encoded by Enterobacter_ludwigii_UW5__.RAST.CDS.1405.
- AMP + triphosphate(5-) <=> ADP + Diphosphate in the cytosol. adenylate kinase (Inorganic triphosphate) (EC 2.7.4.3), encoded by Enterobacter_ludwigii_UW5__.RAST.CDS.1405.
- ATP => 3,5-cyclic AMP(1-) + Diphosphate in the cytosol. Adenylate Cyclase (EC 4.6.1.1), encoded by (Enterobacter_ludwigii_UW5__.RAST.CDS.237 or Enterobacter_ludwigii_UW5__.RAST.CDS.4363) or (Enterobacter_ludwigii_UW5__.RAST.CDS.237 or Enterobacter_ludwigii_UW5__.RAST.CDS.4363).
- ADPribose + H2O => AMP + 2 H+ + alpha-D-Ribose 5-phosphate in the cytosol. ADPribose Diphosphatase (EC 3.6.1.13), encoded by Enterobacter_ludwigii_UW5__.RAST.CDS.4353.
- AMP + H2O => Adenine + alpha-D-Ribose 5-phosphate in the cytosol. AMP nucleosidase (EC 3.2.2.4), encoded by Enterobacter_ludwigii_UW5__.RAST.CDS.3454.
- Adenine + H2O + H+ => Hypoxanthine + Ammonium in the cytosol. adenine deaminase (EC 3.5.4.2), encoded by Enterobacter_ludwigii_UW5__.RAST.CDS.3549.
- Adenosine + phosphate <=> Adenine + alpha-D-Ribose 1-phosphate in the cytosol. Purine-Nucleoside Phosphorylase (Adenosine) (EC 2.4.2.1), encoded by Enterobacter_ludwigii_UW5__.RAST.CDS.999 or Enterobacter_ludwigii_UW5__.RAST.CDS.3760.
- phosphate + xanthosine <=> alpha-D-Ribose 1-phosphate + Xanthine in the cytosol. Purine-Nucleoside Phosphorylase (Xanthosine) (EC 2.4.2.-, 2.4.2.1), encoded by Enterobacter_ludwigii_UW5__.RAST.CDS.999 or Enterobacter_ludwigii_UW5__.RAST.CDS.3760.
- P(1),P(4)-bis(5-adenosyl) tetraphosphate(4-) + H2O => 2 ADP + 2 H+ in the cytosol. Ap4A hydrolase (EC 3.6.1.41), encoded by Enterobacter_ludwigii_UW5__.RAST.CDS.1066.
- H2O + adenosine 3,5-bismonophosphate(4-) => AMP + phosphate in the cytosol. 3, 5-Bisphosphate Nucleotidase (EC 3.1.3.7, 3.1.3.97), encoded by Enterobacter_ludwigii_UW5__.RAST.CDS.817.
- ATP + Cytidine => ADP + CMP + H+ in the cytosol. ATPcytidine 5-Phosphotransferase (EC 2.7.1.213, 2.7.1.48), encoded by Enterobacter_ludwigii_UW5__.RAST.CDS.3513.
- Cytidine + GTP => CMP + GDP + H+ in the cytosol. cytidine kinase (GTP) (EC 2.7.1.213, 2.7.1.48), encoded by Enterobacter_ludwigii_UW5__.RAST.CDS.3513.
- ATP + CMP <=> ADP + CDP in the cytosol. Cytidylate Kinase (CMP) (EC 2.7.4.14, 2.7.4.25), encoded by Enterobacter_ludwigii_UW5__.RAST.CDS.1939.
- ATP + CDP <=> ADP + CTP in the cytosol. Nucleoside-Diphosphate Kinase (ATP:CDP) (EC 2.7.4.6), encoded by Enterobacter_ludwigii_UW5__.RAST.CDS.3855.
- CTP + H2O + H+ => Ammonium + UTP in the cytosol. dCTP deaminase (EC 3.5.4.13), encoded by Enterobacter_ludwigii_UW5__.RAST.CDS.3512.
- ATP + Ammonium + UTP => ADP + CTP + 2 H+ + phosphate in the cytosol. CTP Synthase (NH3) (EC 6.3.4.2), encoded by Enterobacter_ludwigii_UW5__.RAST.CDS.4105 or Enterobacter_ludwigii_UW5__.RAST.CDS.2267.
- CTP + Reduced thioredoxin => dCTP + H2O + Oxidized thioredoxin in the cytosol. ribonucleoside-triphosphate reductase (CTP) (EC 1.17.4.2), encoded by Enterobacter_ludwigii_UW5__.RAST.CDS.860.
- dCTP + H2O + H+ => dUTP + Ammonium in the cytosol. dCTP deaminase (EC 3.5.4.13), encoded by Enterobacter_ludwigii_UW5__.RAST.CDS.3512.
- ATP + dUDP <=> ADP + dUTP in the cytosol. Nucleoside-Diphosphate Kinase (ATP:dUDP) (EC 2.7.4.6), encoded by Enterobacter_ludwigii_UW5__.RAST.CDS.3855.
- ATP + dCDP <=> ADP + dCTP in the cytosol. Nucleoside-Diphosphate Kinase (ATP:dCDP) (EC 2.7.4.6), encoded by Enterobacter_ludwigii_UW5__.RAST.CDS.3855.
- Cytidine + UTP => CMP + H+ + UDP in the cytosol. UTPcytidine 5-phosphotransferase (EC 2.7.1.48), encoded by Enterobacter_ludwigii_UW5__.RAST.CDS.3513.
- ATP + UDP <=> ADP + UTP in the cytosol. Nucleoside-Diphosphate Kinase (ATP:UDP) (EC 2.7.4.6), encoded by Enterobacter_ludwigii_UW5__.RAST.CDS.3855.
- Reduced thioredoxin + UTP => dUTP + H2O + Oxidized thioredoxin in the cytosol. ribonucleoside-triphosphate reductase (UTP) (EC 1.17.4.2), encoded by Enterobacter_ludwigii_UW5__.RAST.CDS.860.
- CDP + Reduced thioredoxin => dCDP + H2O + Oxidized thioredoxin in the cytosol. Ribonucleoside-Diphosphate Reductase (CDP) (EC 1.17.4.1), encoded by Enterobacter_ludwigii_UW5__.RAST.CDS.3645 or (Enterobacter_ludwigii_UW5__.RAST.CDS.4016 and Enterobacter_ludwigii_UW5__.RAST.CDS.4015 and Enterobacter_ludwigii_UW5__.RAST.CDS.4014) or Enterobacter_ludwigii_UW5__.RAST.CDS.3644.
- ATP + dCMP <=> ADP + dCDP in the cytosol. Cytidylate Kinase (dCMP) (EC 2.7.4.13, 2.7.4.14, 2.7.4.25), encoded by Enterobacter_ludwigii_UW5__.RAST.CDS.1939.
- ATP + dGMP <=> ADP + dGDP in the cytosol. Deoxyguanylate Kinase (dGMP:ATP) (EC 2.7.4.12, 2.7.4.13, 2.7.4.8), encoded by Enterobacter_ludwigii_UW5__.RAST.CDS.722 or Enterobacter_ludwigii_UW5__.RAST.CDS.497.
- ATP + dGDP <=> ADP + dGTP in the cytosol. Nucleoside-Diphosphate Kinase (ATP:dGDP) (EC 2.7.4.6), encoded by Enterobacter_ludwigii_UW5__.RAST.CDS.3855.
- ATP + Deoxyuridine => ADP + dUMP + H+ in the cytosol. Deoxyuridine Kinase (ATP:Deoxyuridine) (EC 2.7.1.145, 2.7.1.21), encoded by Enterobacter_ludwigii_UW5__.RAST.CDS.3037.
- dUMP + 5,10-Methylenetetrahydrofolate => 7,8-Dihydrofolate + dTMP in the cytosol. Thymidylate Synthase (EC 2.1.1.45), encoded by Enterobacter_ludwigii_UW5__.RAST.CDS.4141.
- ATP + dTMP => ADP + dTDP in the cytosol. DTMP Kinase (EC 2.7.4.12, 2.7.4.13, 2.7.4.9), encoded by Enterobacter_ludwigii_UW5__.RAST.CDS.2155.
- ATP + dTDP <=> ADP + dTTP in the cytosol. Nucleoside-Diphosphate Kinase (ATP:dTDP) (EC 2.7.4.6), encoded by Enterobacter_ludwigii_UW5__.RAST.CDS.3855.
- Deoxyuridine + phosphate <=> 2-Deoxy-D-ribose 1-phosphate + uracil in the cytosol. Deoxyuridine Phosphorylase (EC 2.4.2.1, 2.4.2.2, 2.4.2.3, 2.4.2.4), encoded by Enterobacter_ludwigii_UW5__.RAST.CDS.999.
- Guanosine 3-diphosphate 5-triphosphate + H2O => H+ + phosphate + Guanosine 3,5-bis(diphosphate) in the cytosol. guanosine-5-triphosphate,3-diphosphate diphosphatase (EC 3.6.1.40), encoded by Enterobacter_ludwigii_UW5__.RAST.CDS.257.
- H2O + Guanosine 3,5-bis(diphosphate) => GDP + Diphosphate in the cytosol. guanosine-3,5-bis(diphosphate) 3-diphosphatase (EC 3.1.7.2), encoded by Enterobacter_ludwigii_UW5__.RAST.CDS.4107 or Enterobacter_ludwigii_UW5__.RAST.CDS.495.
- H2O + Inosine => Hypoxanthine + D-ribose in the cytosol. Inosine hydrolase (EC 3.2.2.8), encoded by Enterobacter_ludwigii_UW5__.RAST.CDS.1673 or Enterobacter_ludwigii_UW5__.RAST.CDS.2984.
- ATP + GDP <=> ADP + GTP in the cytosol. Nucleoside-Diphosphate Kinase (ATP:GDP) (EC 2.7.4.6), encoded by Enterobacter_ludwigii_UW5__.RAST.CDS.3855.
- dAMP(2-) + H2O => 2-deoxyadenosine + phosphate in the cytosol. 5-Nucleotidase (dAMP) (EC 3.1.3.5, 3.1.3.89), encoded by Enterobacter_ludwigii_UW5__.RAST.CDS.1410.
- 2-deoxyadenosine + H2O + H+ => Deoxyinosine + Ammonium in the cytosol. Deoxyadenosine Deaminase (EC 3.5.4.4), encoded by Enterobacter_ludwigii_UW5__.RAST.CDS.2985 or Enterobacter_ludwigii_UW5__.RAST.CDS.2487.
- AMP + H2O => Adenosine + phosphate in the cytosol. 5-Nucleotidase (AMP) (EC 3.1.3.5), encoded by Enterobacter_ludwigii_UW5__.RAST.CDS.1410.
- dGMP + H2O => Deoxyguanosine + phosphate in the cytosol. 5-Nucleotidase (dGMP) (EC 3.1.3.5, 3.1.3.89), encoded by Enterobacter_ludwigii_UW5__.RAST.CDS.1410.
- ADP + Reduced thioredoxin => dADP + H2O + Oxidized thioredoxin in the cytosol. Ribonucleoside-Diphosphate Reductase (ADP) (EC 1.17.4.1), encoded by Enterobacter_ludwigii_UW5__.RAST.CDS.3645 or (Enterobacter_ludwigii_UW5__.RAST.CDS.4014 and Enterobacter_ludwigii_UW5__.RAST.CDS.4016 and Enterobacter_ludwigii_UW5__.RAST.CDS.4015) or Enterobacter_ludwigii_UW5__.RAST.CDS.3644.
- dATP + GMP <=> dADP + GDP in the cytosol. guanylate kinase (GMPdATP) (EC 2.7.4.8), encoded by Enterobacter_ludwigii_UW5__.RAST.CDS.722 or Enterobacter_ludwigii_UW5__.RAST.CDS.497.
- ATP + dADP <=> ADP + dATP in the cytosol. Nucleoside-Diphosphate Kinase (ATP:dADP) (EC 2.7.4.6), encoded by Enterobacter_ludwigii_UW5__.RAST.CDS.3855.
- ATP + dAMP(2-) <=> ADP + dADP in the cytosol. ATP:AMP Phosphotransferase Ec:2.7.4.11, encoded by Enterobacter_ludwigii_UW5__.RAST.CDS.1405.
- GDP + Reduced thioredoxin => dGDP + H2O + Oxidized thioredoxin in the cytosol. Ribonucleoside-Diphosphate Reductase (GDP) (EC 1.17.4.1), encoded by Enterobacter_ludwigii_UW5__.RAST.CDS.3645 or (Enterobacter_ludwigii_UW5__.RAST.CDS.4014 and Enterobacter_ludwigii_UW5__.RAST.CDS.4015 and Enterobacter_ludwigii_UW5__.RAST.CDS.4016) or Enterobacter_ludwigii_UW5__.RAST.CDS.3644.
- Reduced thioredoxin + UDP => dUDP + H2O + Oxidized thioredoxin in the cytosol. Ribonucleoside-Diphosphate Reductase (UDP) (EC 1.17.4.1), encoded by Enterobacter_ludwigii_UW5__.RAST.CDS.3645 or (Enterobacter_ludwigii_UW5__.RAST.CDS.4015 and Enterobacter_ludwigii_UW5__.RAST.CDS.4016 and Enterobacter_ludwigii_UW5__.RAST.CDS.4014) or Enterobacter_ludwigii_UW5__.RAST.CDS.3644.
- ATP + Reduced thioredoxin => dATP + H2O + Oxidized thioredoxin in the cytosol. ribonucleoside-triphosphate reductase (ATP) (EC 1.17.4.2), encoded by Enterobacter_ludwigii_UW5__.RAST.CDS.860.
- GTP + Reduced thioredoxin => dGTP + H2O + Oxidized thioredoxin in the cytosol. ribonucleoside-triphosphate reductase (GTP) (EC 1.17.4.2), encoded by Enterobacter_ludwigii_UW5__.RAST.CDS.860.
- ATP + H+ + sulfate => 5-adenylyl sulfate(2-) + Diphosphate in the cytosol. Sulfate Adenylyltransferase (EC 2.7.7.4), encoded by Enterobacter_ludwigii_UW5__.RAST.CDS.4092 or Enterobacter_ludwigii_UW5__.RAST.CDS.4091.
- 5-adenylyl sulfate(2-) + ATP => ADP + H+ + Phosphoadenosine phosphosulfate in the cytosol. Adenylyl-Sulfate Kinase (EC 2.7.1.25), encoded by Enterobacter_ludwigii_UW5__.RAST.CDS.4090.
- ATP + Thymidine => ADP + dTMP + H+ in the cytosol. Thymidine Kinase (ATP:Thymidine) (EC 2.7.1.145, 2.7.1.21), encoded by Enterobacter_ludwigii_UW5__.RAST.CDS.3037.
- L-aspartate + GTP + IMP => N6-(1,2-Dicarboxyethyl)-AMP + GDP + 2 H+ + phosphate in the cytosol. Adenylosuccinate Synthase (EC 6.3.4.4), encoded by Enterobacter_ludwigii_UW5__.RAST.CDS.783.
- Cytidine + ITP(3-) => CMP + H+ + IDP(3-) in the cytosol. ITPcytidine 5-phosphotransferase (EC 2.7.4.14), encoded by Enterobacter_ludwigii_UW5__.RAST.CDS.1939.
- ATP + IDP(3-) <=> ADP + ITP(3-) in the cytosol. Nucleoside-Diphosphate Kinase (ATP:IDP) (EC 2.7.4.6), encoded by Enterobacter_ludwigii_UW5__.RAST.CDS.3855.
- ATP + GMP <=> ADP + GDP in the cytosol. Guanylate Kinase (GMP:ATP) (EC 2.7.4.8), encoded by Enterobacter_ludwigii_UW5__.RAST.CDS.722 or Enterobacter_ludwigii_UW5__.RAST.CDS.497.
- GMP + 2 H+ + NADPH => IMP + NADP+ + Ammonium in the cytosol. GMP Reductase (EC 1.7.1.7), encoded by Enterobacter_ludwigii_UW5__.RAST.CDS.1119.
- H2O + IMP + NAD+ => H+ + NADH + Xanthosine 5-phosphate in the cytosol. IMP Dehydrogenase (EC 1.1.1.205), encoded by Enterobacter_ludwigii_UW5__.RAST.CDS.3841.
- H2O + Xanthosine 5-phosphate => phosphate + xanthosine in the cytosol. 5-Nucleotidase (XMP) (EC 3.1.3.5), encoded by Enterobacter_ludwigii_UW5__.RAST.CDS.1410.
- H2O + xanthosine => D-ribose + Xanthine in the cytosol. Xanthosine hydrolase (EC 3.2.2.8), encoded by Enterobacter_ludwigii_UW5__.RAST.CDS.1673 or Enterobacter_ludwigii_UW5__.RAST.CDS.2984.
- Guanosine + H2O => Guanine + D-ribose in the cytosol. Guanosine ribohydrolase (EC 3.2.2.1), encoded by Enterobacter_ludwigii_UW5__.RAST.CDS.2984 or Enterobacter_ludwigii_UW5__.RAST.CDS.1673.
- ATP + Guanosine => ADP + GMP + H+ in the cytosol. guanosine kinase (EC 2.7.1.73), encoded by Enterobacter_ludwigii_UW5__.RAST.CDS.1407.
- GMP + H2O => Guanosine + phosphate in the cytosol. 5-Nucleotidase (GMP) (EC 3.1.3.5), encoded by Enterobacter_ludwigii_UW5__.RAST.CDS.1410.

Genes: Enterobacter_ludwigii_UW5__.RAST.CDS.816, Enterobacter_ludwigii_UW5__.RAST.CDS.3549, Enterobacter_ludwigii_UW5__.RAST.CDS.1405, Enterobacter_ludwigii_UW5__.RAST.CDS.237, Enterobacter_ludwigii_UW5__.RAST.CDS.4363, Enterobacter_ludwigii_UW5__.RAST.CDS.4353, Enterobacter_ludwigii_UW5__.RAST.CDS.4090, Enterobacter_ludwigii_UW5__.RAST.CDS.783, Enterobacter_ludwigii_UW5__.RAST.CDS.3454, Enterobacter_ludwigii_UW5__.RAST.CDS.1066, Enterobacter_ludwigii_UW5__.RAST.CDS.817, Enterobacter_ludwigii_UW5__.RAST.CDS.4105, Enterobacter_ludwigii_UW5__.RAST.CDS.2267, Enterobacter_ludwigii_UW5__.RAST.CDS.3513, Enterobacter_ludwigii_UW5__.RAST.CDS.1939, Enterobacter_ludwigii_UW5__.RAST.CDS.2985, Enterobacter_ludwigii_UW5__.RAST.CDS.2487, Enterobacter_ludwigii_UW5__.RAST.CDS.3512, Enterobacter_ludwigii_UW5__.RAST.CDS.722, Enterobacter_ludwigii_UW5__.RAST.CDS.497, Enterobacter_ludwigii_UW5__.RAST.CDS.2155, Enterobacter_ludwigii_UW5__.RAST.CDS.3037, Enterobacter_ludwigii_UW5__.RAST.CDS.999, Enterobacter_ludwigii_UW5__.RAST.CDS.1119, Enterobacter_ludwigii_UW5__.RAST.CDS.2984, Enterobacter_ludwigii_UW5__.RAST.CDS.1673, Enterobacter_ludwigii_UW5__.RAST.CDS.1407, Enterobacter_ludwigii_UW5__.RAST.CDS.257, Enterobacter_ludwigii_UW5__.RAST.CDS.3841, Enterobacter_ludwigii_UW5__.RAST.CDS.3855, Enterobacter_ludwigii_UW5__.RAST.CDS.1410, Enterobacter_ludwigii_UW5__.RAST.CDS.4107, Enterobacter_ludwigii_UW5__.RAST.CDS.495, Enterobacter_ludwigii_UW5__.RAST.CDS.3760, Enterobacter_ludwigii_UW5__.RAST.CDS.3645, Enterobacter_ludwigii_UW5__.RAST.CDS.4014, Enterobacter_ludwigii_UW5__.RAST.CDS.4016, Enterobacter_ludwigii_UW5__.RAST.CDS.4015, Enterobacter_ludwigii_UW5__.RAST.CDS.3644, Enterobacter_ludwigii_UW5__.RAST.CDS.860, Enterobacter_ludwigii_UW5__.RAST.CDS.4092, Enterobacter_ludwigii_UW5__.RAST.CDS.4091, Enterobacter_ludwigii_UW5__.RAST.CDS.4141